MapMan bin: Protein modification > phosphorylation > AGC protein kinase superfamily > protein kinase (PDK)
Species: Lactuca sativa
Database: MapMan bin assignment (PLAZA 5.0)
Identifier: 18.4.6.2
Parent bin: Protein modification > phosphorylation > AGC protein kinase superfamily

Genes assigned to this bin (1):
- Lsat_1_v5_gn_8_22900
